Target: Cdan1
Organism: Rattus norvegicus (translated from human by orthology)
Evidence: text mining, prediction, high-throughput screens or automatic expansion of pathway diagrams; not curated as such by hand
Identifier: D4A1U4

Text-mined or predicted regulation:
1. Ssrp1 (FACT complex subunit SSRP1) induces transcription of Cdan1 [ExTRI; PMID 19220793]
2. Transcription factors without a cited paper, each regulates transcription of Cdan1: A0A8I5ZMQ8, E2f4, Egr1, Ets1 [PAZAR, DoRothEA confidence D]